# Vancomycin resistance - Pseudomonadaceae bacterium T75
KEGG pathway pbau01502
Organism: Pseudomonadaceae bacterium T75 (Prokaryotes > Bacteria > other Gammaproteobacteria > unclassified Pseudomonadaceae)
Projected from a reference pathway through KEGG orthologs, so not all of it need apply to this organism.
Class: Human Diseases > Drug resistance: antimicrobial

[Genes]
OS670_08430: D-alanine--D-alanine ligase [K01921; EC 6.3.2.4]
alr (OS670_09680): alanine racemase [K01775; EC 5.1.1.1]
OS670_08460: UDP-N-acetylmuramoyl-tripeptide--D-alanyl-D-alanine ligase [K01929; EC 6.3.2.10]
mraY (OS670_08455): phospho-N-acetylmuramoyl-pentapeptide-transferase [K01000; EC 2.7.8.13]
murG (OS670_08440): undecaprenyldiphospho-muramoylpentapeptide beta-N-acetylglucosaminyltransferase [K02563; EC 2.4.1.227]
